Tricarboxylic acid cycle in Halolamina pelagica

Class: Carbohydrate metabolism. Proteins placed by automatic annotation (unreviewed entries).

Sub-pathway: (S)-malate from fumarate
Step 1 of 1: fumarate hydratase (EC 4.2.1.2). Genes: fumC_1 (SY89_01334, A0A0P7GYM0), fumC (SAMN05216277_10467, A0A1I5QSQ8)
  (S)-malate = fumarate + H2O [RHEA:12460]

Sub-pathway: isocitrate from oxaloacetate
Step 1 of 2: citrate synthase (unknown stereospecificity) (EC 2.3.3.16); citrate (Si)-synthase (EC 2.3.3.1). Genes: SAMN05216277_11122 (A0A1I5TZ78)
  oxaloacetate + acetyl-CoA + H2O = citrate + CoA + H(+) [RHEA:16845]

Sub-pathway: succinate from succinyl-CoA (ligase route)
Step 1 of 1: succinate--CoA ligase (ADP-forming) (EC 6.2.1.5); succinate--CoA ligase (GDP-forming) (EC 6.2.1.4). Genes: sucC (SY89_00836, A0A0P7FTM8), sucD_2 (SY89_00838, A0A0P7I0B5), sucC (SAMN05216277_103207, A0A1I5Q133), sucD (SAMN05216277_103208, A0A1I5Q1S3)
  succinate + ATP + CoA = succinyl-CoA + ADP + phosphate [RHEA:17661]
  GTP + succinate + CoA = succinyl-CoA + GDP + phosphate [RHEA:22120]
